MapMan bin: RNA biosynthesis > transcriptional regulation > Homeobox  transcription factor superfamily > transcription factor (HD-ZIP IV)
Species: Lonicera japonica
Database: MapMan bin assignment (PLAZA 5.0)
Identifier: 15.5.3.3
Parent bin: RNA biosynthesis > transcriptional regulation > Homeobox  transcription factor superfamily

Genes assigned to this bin (14):
Lj1A759T39, Lj8C26T10, Lj5C165T10, Lj9C578T1, Lj4C253G11, Lj8A124T44, Lj2A272T64, Lj7A518T104, Lj2A233T46, Lj1A760T23, Lj5C58G2, Lj1C1226T9, Lj1A868G34, Lj4A827T31
